EMBL GEMs Chloroflexus aggregans DSM 9485: Sulfur metabolism
Organism: Chloroflexus aggregans DSM 9485
3 reactions.
The model file names no subsystems; reactions are grouped by the subsystem or pathway that their identifiers have in BiGG, VMH, KEGG or MetaCyc, so a group may be only a fragment of its pathway.

1. Metanesulfonate reductase  NADPH2, EC 1.8.2.2
   3 H2O + 3 NADP+ + Methanethiol <=> 4 H+ + Methanesulfonate + 3 NADPH  (cytosol)

2. PAPSSH, EC 3.6.2.2
   H2O + 3'-Phosphoadenylyl sulfate => 2 H+ + Adenosine 3',5'-bisphosphate + Sulfate  (cytosol)

3. Thiosulfate Reductase, EC 2.8.1.3
   2 Reduced glutathione + Thiosulfate <=> Oxidized glutathione + Hydrogen sulfide + Sulfite  (cytosol)